Folate transport and metabolism - Egretta garzetta (little egret)
KEGG pathway egz04981
Organism: Egretta garzetta (little egret) (Eukaryotes > Animals > Birds > other Neoaves)
The steps and any description are KEGG's general ones. This genome's genes are matched to them by orthology.
Only part of this genome's gene assignments is listed here.
Class: Organismal Systems > Digestive system

Genes
DHFR (104128377): dihydrofolate reductase [K00287; EC 1.5.1.3]
MTHFD1 (104131673): C-1-tetrahydrofolate synthase, cytoplasmic [K00288; EC 1.5.1.5, 3.5.4.9, 6.3.4.3]
104124900: betaine--homocysteine S-methyltransferase 1 [K00544; EC 2.1.1.5]
MTR (104131010): methionine synthase [K00548; EC 2.1.1.13]
TYMS (104134145): thymidylate synthase [K00560; EC 2.1.1.45]
SHMT1 (104135756): serine hydroxymethyltransferase, cytosolic [K00600; EC 2.1.2.1]
FPGS (104122327): folylpolyglutamate synthase, mitochondrial [K01930; EC 6.3.2.17]
MTHFS (104123596): 5-formyltetrahydrofolate cyclo-ligase [K01934; EC 6.3.3.2]
104135123: solute carrier organic anion transporter family, member 1B [K05043]
104126971: multidrug resistance-associated protein 1 [K05665; EC 7.6.2.3]
ABCC2 (104129073): ATP-binding cassette, subfamily C (CFTR/MRP), member 2 [K05666]
ABCC3 (104125418): ATP-binding cassette, subfamily C (CFTR/MRP), member 3 [K05667]
ABCC5 (104122283): ATP-binding cassette, subfamily C (CFTR/MRP), member 5 [K05668]
ABCC4 (104122464): ATP-binding cassette, subfamily C (CFTR/MRP), member 4 [K05673]
ABCG2 (104127330): ATP-binding cassette sub-family G member 2 [K05681]
104129132: ATP-binding cassette sub-family G member 2-like [K05681]
104126058: MFS transporter, OCT family, solute carrier family 22 (organic anion transporter), member 6 [K08203]
104122186: folate receptor [K13649]
SLCO2B1 (104126488): solute carrier organic anion transporter family, member 2B [K14352]
FOLH1B (104128839): putative N-acetylated-alpha-linked acidic dipeptidase [K14592; EC 3.4.17.21]
SLC19A1 (104122542): solute carrier family 19 (folate transporter), member 1 [K14609]
SLC46A1 (104131842): MFS transporter, PCFT/HCP family, solute carrier family 46 (folate transporter), member 1 [K14613]
MTHFR (104133086): LOW QUALITY PROTEIN: methylenetetrahydrofolate reductase [K25004; EC 1.5.1.53]
